# Lipoic acid metabolism - Diaphorina citri (Asian citrus psyllid)
KEGG pathway dci00785
Organism: Diaphorina citri (Asian citrus psyllid) (Eukaryotes > Animals > Insects > other Insecta)
The steps and any description are KEGG's general ones. This genome's genes are matched to them by orthology.
Class: Metabolism > Metabolism of cofactors and vitamins

[Pyruvate oxidation, pyruvate => acetyl-CoA (module M00307, complete in this genome)]
1. Pyruvate + Thiamin diphosphate => 2-(alpha-Hydroxyethyl)thiamine diphosphate. Pyruvate + Thiamin diphosphate <=> 2-(alpha-Hydroxyethyl)thiamine diphosphate + CO2 (R00014, EC 1.2.4.1). Catalysed by pyruvate dehydrogenase E1 component subunit alpha: 103511856, 103522423, 103522435; pyruvate dehydrogenase E1 component subunit beta: 103507242.
2. 2-(alpha-Hydroxyethyl)thiamine diphosphate + Enzyme N6-(lipoyl)lysine <=> [Dihydrolipoyllysine-residue acetyltransferase] S-acetyldihydrolipoyllysine + Thiamin diphosphate (R03270, EC 1.2.4.1). Catalysed by pyruvate dehydrogenase E1 component subunit alpha: 103511856, 103522423, 103522435; pyruvate dehydrogenase E1 component subunit beta: 103507242.
3. [Dihydrolipoyllysine-residue acetyltransferase] S-acetyldihydrolipoyllysine => Acetyl-CoA + Enzyme N6-(dihydrolipoyl)lysine. Acetyl-CoA + Enzyme N6-(dihydrolipoyl)lysine <=> CoA + [Dihydrolipoyllysine-residue acetyltransferase] S-acetyldihydrolipoyllysine (R02569, EC 2.3.1.12). Catalysed by pyruvate dehydrogenase E2 component (dihydrolipoyllysine-residue acetyltransferase): 103512808, 108251815.
* Alternative to steps 1-3: Pyruvate => Acetyl-CoA. Pyruvate + CoA + NAD+ <=> Acetyl-CoA + CO2 + NADH + H+ (R00209, EC 1.2.1.104). Catalysed by pyruvate dehydrogenase E1 component subunit alpha: 103511856, 103522423, 103522435; pyruvate dehydrogenase E1 component subunit beta: 103507242; dihydrolipoyl dehydrogenase: 103519443, 103525038; pyruvate dehydrogenase E2 component (dihydrolipoyllysine-residue acetyltransferase): 103512808, 108251815.
4. Enzyme N6-(dihydrolipoyl)lysine <=> Enzyme N6-(lipoyl)lysine. Enzyme N6-(dihydrolipoyl)lysine + NAD+ <=> Enzyme N6-(lipoyl)lysine + NADH + H+ (R07618, EC 1.8.1.4). Catalysed by dihydrolipoyl dehydrogenase: 103519443, 103525038.

[Glycine cleavage system (module M00621, complete in this genome)]
1. Glycine + Lipoylprotein <=> [Protein]-S8-aminomethyldihydrolipoyllysine + CO2 (R03425, EC 1.4.4.2). Catalysed by glycine cleavage system P protein (glycine dehydrogenase): 103521114.
2. [Protein]-S8-aminomethyldihydrolipoyllysine + Tetrahydrofolate <=> Dihydrolipoylprotein + 5,10-Methylenetetrahydrofolate + Ammonia (R04125, EC 2.1.2.10). Catalysed by glycine cleavage system T protein (aminomethyltransferase): 103505071.
3. Dihydrolipoylprotein <=> Lipoylprotein. Dihydrolipoylprotein + NAD+ <=> Lipoylprotein + NADH + H+ (R03815, EC 1.8.1.4). Catalysed by dihydrolipoyl dehydrogenase: 103519443, 103525038.
4. From the substrate of step 2: Glycine + Tetrahydrofolate => Ammonia + 5,10-Methylenetetrahydrofolate. Glycine + Tetrahydrofolate + NAD+ <=> 5,10-Methylenetetrahydrofolate + Ammonia + CO2 + NADH + H+ (R01221, EC 1.4.1.27). Catalysed by glycine cleavage system P protein (glycine dehydrogenase): 103521114; dihydrolipoyl dehydrogenase: 103519443, 103525038; glycine cleavage system T protein (aminomethyltransferase): 103505071; glycine cleavage system H protein: ppl (103504923).

[Lipoic acid biosynthesis, animals and bacteria, octanoyl-ACP => dihydrolipoyl-H => dihydrolipoyl-E2 (module M00883, partly present)]
1. Octanoyl-[acp] => [Glycine cleavage system H]-N6-octanoyl-L-lysine. Octanoyl-[acp] + Glycine cleavage system H <=> [Glycine cleavage system H]-N6-octanoyl-L-lysine + Acyl-carrier protein (R12428, EC 2.3.1.181). Catalysed by lipoyl(octanoyl) transferase 2: 103524800.
2. [Glycine cleavage system H]-N6-octanoyl-L-lysine => Dihydrolipoylprotein. Reaction R12424. No gene is listed for this step.
3. Dihydrolipoylprotein => Enzyme N6-(dihydrolipoyl)lysine. Dihydrolipoylprotein + Lipoyl-carrier protein E2 <=> Glycine cleavage system H + Enzyme N6-(dihydrolipoyl)lysine (R12432, EC 2.3.1.204). Catalysed by lipoyltransferase 1: 103508319, 103520679.

[Further reactions]
* Octanoyl-[acp] => [Lipoyl-carrier protein E2]-N6-octanoyl-L-lysine. Octanoyl-[acp] + Lipoyl-carrier protein E2 <=> [Lipoyl-carrier protein E2]-N6-octanoyl-L-lysine + Acyl-carrier protein (R12427, EC 2.3.1.181). Catalysed by lipoyltransferase 1: 103508319, 103520679.
* Links Enzyme N6-(dihydrolipoyl)lysine + 2-Methylpropanoyl-CoA and [Dihydrolipoyllysine-residue (2-methylpropanoyl)transferase] S-(2-methylpropanoyl)dihydrolipoyllysine. 2-Methylpropanoyl-CoA + Enzyme N6-(dihydrolipoyl)lysine <=> CoA + [Dihydrolipoyllysine-residue (2-methylpropanoyl)transferase] S-(2-methylpropanoyl)dihydrolipoyllysine (R02662, EC 2.3.1.168). Catalysed by 2-oxoisovalerate dehydrogenase E2 component (dihydrolipoyl transacylase): 103522969.
* Links Enzyme N6-(dihydrolipoyl)lysine + (S)-2-Methylbutanoyl-CoA and [Dihydrolipoyllysine-residue (2-methylpropanoyl)transferase] S-(2-methylbutanoyl)dihydrolipoyllysine. (S)-2-Methylbutanoyl-CoA + Enzyme N6-(dihydrolipoyl)lysine <=> CoA + [Dihydrolipoyllysine-residue (2-methylpropanoyl)transferase] S-(2-methylbutanoyl)dihydrolipoyllysine (R03174, EC 2.3.1.168). Catalysed by 2-oxoisovalerate dehydrogenase E2 component (dihydrolipoyl transacylase): 103522969.
* Links Enzyme N6-(dihydrolipoyl)lysine + 3-Methylbutanoyl-CoA and [Dihydrolipoyllysine-residue (2-methylpropanoyl)transferase] S-(3-methylbutanoyl)dihydrolipoyllysine. 3-Methylbutanoyl-CoA + Enzyme N6-(dihydrolipoyl)lysine <=> CoA + [Dihydrolipoyllysine-residue (2-methylpropanoyl)transferase] S-(3-methylbutanoyl)dihydrolipoyllysine (R04097, EC 2.3.1.168). Catalysed by 2-oxoisovalerate dehydrogenase E2 component (dihydrolipoyl transacylase): 103522969.
* 2-Oxoglutarate + Thiamin diphosphate => 3-Carboxy-1-hydroxypropyl-ThPP. 2-Oxoglutarate + Thiamin diphosphate <=> 3-Carboxy-1-hydroxypropyl-ThPP + CO2 (R00621, EC 1.2.4.2). Catalysed by 2-oxoglutarate dehydrogenase E1 component: 103508860, Nc73EF (103513217), 103519442.
* 3-Carboxy-1-hydroxypropyl-ThPP + Enzyme N6-(lipoyl)lysine <=> [Dihydrolipoyllysine-residue succinyltransferase] S-succinyldihydrolipoyllysine + Thiamin diphosphate (R03316, EC 1.2.4.2). Catalysed by 2-oxoglutarate dehydrogenase E1 component: 103508860, Nc73EF, 103519442.
* Links Thiamin diphosphate + 3-Methyl-2-oxobutanoic acid and 2-Methyl-1-hydroxypropyl-ThPP. 3-Methyl-2-oxobutanoic acid + Thiamin diphosphate <=> 2-Methyl-1-hydroxypropyl-ThPP + CO2 (R07599, EC 1.2.4.4). Catalysed by 2-oxoisovalerate dehydrogenase E1 component subunit alpha: BckdhA (103524305); 2-oxoisovalerate dehydrogenase E1 component subunit beta: BckdhB (103507994).
* Links 2-Methyl-1-hydroxypropyl-ThPP + Enzyme N6-(lipoyl)lysine and Thiamin diphosphate + [Dihydrolipoyllysine-residue (2-methylpropanoyl)transferase] S-(2-methylpropanoyl)dihydrolipoyllysine. 2-Methyl-1-hydroxypropyl-ThPP + Enzyme N6-(lipoyl)lysine <=> [Dihydrolipoyllysine-residue (2-methylpropanoyl)transferase] S-(2-methylpropanoyl)dihydrolipoyllysine + Thiamin diphosphate (R07600, EC 1.2.4.4). Catalysed by 2-oxoisovalerate dehydrogenase E1 component subunit alpha: BckdhA; 2-oxoisovalerate dehydrogenase E1 component subunit beta: BckdhB.
* Links Thiamin diphosphate + 4-Methyl-2-oxopentanoate and 3-Methyl-1-hydroxybutyl-ThPP. 4-Methyl-2-oxopentanoate + Thiamin diphosphate <=> 3-Methyl-1-hydroxybutyl-ThPP + CO2 (R07601, EC 1.2.4.4). Catalysed by 2-oxoisovalerate dehydrogenase E1 component subunit alpha: BckdhA; 2-oxoisovalerate dehydrogenase E1 component subunit beta: BckdhB.
* Links 3-Methyl-1-hydroxybutyl-ThPP + Enzyme N6-(lipoyl)lysine and Thiamin diphosphate + [Dihydrolipoyllysine-residue (2-methylpropanoyl)transferase] S-(3-methylbutanoyl)dihydrolipoyllysine. 3-Methyl-1-hydroxybutyl-ThPP + Enzyme N6-(lipoyl)lysine <=> [Dihydrolipoyllysine-residue (2-methylpropanoyl)transferase] S-(3-methylbutanoyl)dihydrolipoyllysine + Thiamin diphosphate (R07602, EC 1.2.4.4). Catalysed by 2-oxoisovalerate dehydrogenase E1 component subunit alpha: BckdhA; 2-oxoisovalerate dehydrogenase E1 component subunit beta: BckdhB.
* Links Thiamin diphosphate + (S)-3-Methyl-2-oxopentanoic acid and 2-Methyl-1-hydroxybutyl-ThPP. (S)-3-Methyl-2-oxopentanoic acid + Thiamin diphosphate <=> 2-Methyl-1-hydroxybutyl-ThPP + CO2 (R07603, EC 1.2.4.4). Catalysed by 2-oxoisovalerate dehydrogenase E1 component subunit alpha: BckdhA; 2-oxoisovalerate dehydrogenase E1 component subunit beta: BckdhB.
* Links 2-Methyl-1-hydroxybutyl-ThPP + Enzyme N6-(lipoyl)lysine and Thiamin diphosphate + [Dihydrolipoyllysine-residue (2-methylpropanoyl)transferase] S-(2-methylbutanoyl)dihydrolipoyllysine. 2-Methyl-1-hydroxybutyl-ThPP + Enzyme N6-(lipoyl)lysine <=> [Dihydrolipoyllysine-residue (2-methylpropanoyl)transferase] S-(2-methylbutanoyl)dihydrolipoyllysine + Thiamin diphosphate (R07604, EC 1.2.4.4). Catalysed by 2-oxoisovalerate dehydrogenase E1 component subunit alpha: BckdhA; 2-oxoisovalerate dehydrogenase E1 component subunit beta: BckdhB.
* [Dihydrolipoyllysine-residue succinyltransferase] S-glutaryldihydrolipoyllysine => Enzyme N6-(dihydrolipoyl)lysine + Glutaryl-CoA. Glutaryl-CoA + Enzyme N6-(dihydrolipoyl)lysine <=> CoA + [Dihydrolipoyllysine-residue succinyltransferase] S-glutaryldihydrolipoyllysine (R02571, EC 2.3.1.61). Catalysed by 2-oxoglutarate dehydrogenase E2 component (dihydrolipoamide succinyltransferase): 103514126, 103518495, 103519437.
* [Dihydrolipoyllysine-residue succinyltransferase] S-succinyldihydrolipoyllysine => Succinyl-CoA + Enzyme N6-(dihydrolipoyl)lysine. Succinyl-CoA + Enzyme N6-(dihydrolipoyl)lysine <=> CoA + [Dihydrolipoyllysine-residue succinyltransferase] S-succinyldihydrolipoyllysine (R02570, EC 2.3.1.61). Catalysed by 2-oxoglutarate dehydrogenase E2 component (dihydrolipoamide succinyltransferase): 103514126, 103518495, 103519437.
* Lipoyl-AMP => Enzyme N6-(lipoyl)lysine. Lipoyl-AMP + Lipoyl-carrier protein E2 <=> Enzyme N6-(lipoyl)lysine + AMP (R12450). Catalysed by lipoyltransferase 1: 103508319, 103520679.

[Modules complete in this genome]
* Glycine cleavage system (M00621)
* Pyruvate oxidation, pyruvate => acetyl-CoA (M00307)
